# MAPK signaling pathway - yeast - Coniophora puteana
KEGG pathway cput04011
Organism: Coniophora puteana (Eukaryotes > Fungi > Basidiomycetes > Agaricomycetes)
Projected from a reference pathway through KEGG orthologs, so not all of it need apply to this organism.
Class: Environmental Information Processing > Signal transduction

Interactions and regulation (reference wiring, genes placed by orthology):
* Key: -> activation, -| inhibition, => induced expression, =| repressed expression, --- binding, -+- dissociation, ..> indirect effect, -/- lost interaction, ... state change.
* CONPUDRAFT_51145 [CSNK1]/CONPUDRAFT_48717 [CSNK1] -| CONPUDRAFT_130887 [STE3] group (CONPUDRAFT_130887 [STE3], CONPUDRAFT_130897 [STE3], CONPUDRAFT_41783 [STE3], CONPUDRAFT_50530 [STE3], CONPUDRAFT_51648 [STE3], CONPUDRAFT_66485 [STE3], CONPUDRAFT_140295 [STE3]) (phosphorylation)
* CONPUDRAFT_130887 [STE3] group -> CONPUDRAFT_167990 [GPA1] group (CONPUDRAFT_167990 [GPA1], CONPUDRAFT_113498 [GPA1], CONPUDRAFT_90292 [GPA1], CONPUDRAFT_113337 [GPA1])
* CONPUDRAFT_167990 [GPA1] group -+- the complex of CONPUDRAFT_48412 [GNG]/CONPUDRAFT_117192 [GNG] + CONPUDRAFT_44527 [GNB1]
* the complex of CONPUDRAFT_48412 [GNG]/CONPUDRAFT_117192 [GNG] + CONPUDRAFT_44527 [GNB1] -> the complex of CONPUDRAFT_83597 [PAK1] + CONPUDRAFT_112875 [CLA4]
* CONPUDRAFT_79909 [NEDD4]/CONPUDRAFT_104203 [NEDD4] -| CONPUDRAFT_130887 [STE3] group (ubiquitination)
* CONPUDRAFT_165051 [SST2] -| CONPUDRAFT_167990 [GPA1] group
* CONPUDRAFT_164097 [RGA1_2] -| CONPUDRAFT_80078 [CDC42]
* CONPUDRAFT_80078 [CDC42] -> the complex of CONPUDRAFT_83597 [PAK1] + CONPUDRAFT_112875 [CLA4]
* CONPUDRAFT_42325 [BEM1] --- CONPUDRAFT_80078 [CDC42]; the complex of CONPUDRAFT_83597 [PAK1] + CONPUDRAFT_112875 [CLA4]; CONPUDRAFT_89004 [CDC24]
* CONPUDRAFT_89004 [CDC24] -> CONPUDRAFT_80078 [CDC42]
* CONPUDRAFT_83597 [PAK1] -> CONPUDRAFT_87650 [STE11] (phosphorylation)
* CONPUDRAFT_87650 [STE11] -> CONPUDRAFT_55810 [STE7] (phosphorylation)
* CONPUDRAFT_55810 [STE7] -> CONPUDRAFT_95240 [ERK]/CONPUDRAFT_128212 [ERK]/CONPUDRAFT_145847 [ERK] (phosphorylation)
* CONPUDRAFT_127146 [STE50] --- CONPUDRAFT_87650 [STE11]
* CONPUDRAFT_68880 [PTP2_3] -| CONPUDRAFT_95240 [ERK]/CONPUDRAFT_128212 [ERK]/CONPUDRAFT_145847 [ERK] (dephosphorylation)
* CONPUDRAFT_163730 [PDPK1] -> CONPUDRAFT_82294 [PRKCA] (phosphorylation)
* CONPUDRAFT_163433 [ROM1_2]/CONPUDRAFT_59254 [ROM1_2]/CONPUDRAFT_85508 [ROM1_2] -> CONPUDRAFT_82490 [RHOA]/CONPUDRAFT_164261 [RHOA]
* CONPUDRAFT_82490 [RHOA]/CONPUDRAFT_164261 [RHOA] -> CONPUDRAFT_82294 [PRKCA]
* CONPUDRAFT_166090 [BEM2] -| CONPUDRAFT_82490 [RHOA]/CONPUDRAFT_164261 [RHOA]
* CONPUDRAFT_99439 [SAC7] -| CONPUDRAFT_82490 [RHOA]/CONPUDRAFT_164261 [RHOA]
* CONPUDRAFT_169672 [RLM1] => CONPUDRAFT_90587 [1,3-beta-glucan synthase]/CONPUDRAFT_87688 [1,3-beta-glucan synthase]/CONPUDRAFT_58540 [1,3-beta-glucan synthase]
* CONPUDRAFT_59133 [PAF1] => CONPUDRAFT_90587 [1,3-beta-glucan synthase]/CONPUDRAFT_87688 [1,3-beta-glucan synthase]/CONPUDRAFT_58540 [1,3-beta-glucan synthase]
* CONPUDRAFT_117322 [MIH1] -> the complex of CONPUDRAFT_138956 [CDC28] + CONPUDRAFT_49528 [CLB2]/CONPUDRAFT_129457 [CLB2] (dephosphorylation)
* CONPUDRAFT_161570 [SHO1] -> CONPUDRAFT_80078 [CDC42]
* CONPUDRAFT_161570 [SHO1] --- CONPUDRAFT_87650 [STE11]; CONPUDRAFT_127146 [STE50]; CONPUDRAFT_81034 [PBS2]
* CONPUDRAFT_80078 [CDC42] -> the complex of CONPUDRAFT_112875 [CLA4] + CONPUDRAFT_83597 [PAK1]
* CONPUDRAFT_80078 [CDC42] --- CONPUDRAFT_127146 [STE50]
* the complex of CONPUDRAFT_112875 [CLA4] + CONPUDRAFT_83597 [PAK1] -> CONPUDRAFT_87650 [STE11] (phosphorylation)
* CONPUDRAFT_87650 [STE11] -> CONPUDRAFT_81034 [PBS2] (phosphorylation)
* CONPUDRAFT_81034 [PBS2] -> CONPUDRAFT_79347 [P38] (phosphorylation)
* CONPUDRAFT_79347 [P38] -| CONPUDRAFT_136968 [SKO1]; CONPUDRAFT_163226 [PRMT5] (phosphorylation)
* CONPUDRAFT_136968 [SKO1] -> the complex of CONPUDRAFT_46115 [SSN6] + CONPUDRAFT_167653 [TUP1]
* CONPUDRAFT_163226 [PRMT5] -| CONPUDRAFT_101290 [SWE1]
* CONPUDRAFT_101290 [SWE1] -| the complex of CONPUDRAFT_138956 [CDC28] + CONPUDRAFT_49528 [CLB2]/CONPUDRAFT_129457 [CLB2] (phosphorylation)
* CONPUDRAFT_82281 [YPD1] -| CONPUDRAFT_103616 [SSK1] (phosphorylation)
* CONPUDRAFT_103616 [SSK1] -> CONPUDRAFT_141011 [SSK2] (phosphorylation)
* CONPUDRAFT_141011 [SSK2] -> CONPUDRAFT_81034 [PBS2] (phosphorylation)
* CONPUDRAFT_101581 [PTC1] -| CONPUDRAFT_79347 [P38] (dephosphorylation)
* CONPUDRAFT_68880 [PTP2_3] -| CONPUDRAFT_79347 [P38] (dephosphorylation)
* CONPUDRAFT_161570 [SHO1] -> CONPUDRAFT_89004 [CDC24]
* CONPUDRAFT_80078 [CDC42] -> CONPUDRAFT_83597 [PAK1]; CONPUDRAFT_92963 [YWHAE]/CONPUDRAFT_136622 [YWHAE]
* CONPUDRAFT_92963 [YWHAE]/CONPUDRAFT_136622 [YWHAE] -> CONPUDRAFT_83597 [PAK1]
* CONPUDRAFT_127146 [STE50] -> CONPUDRAFT_87650 [STE11]

Genes:
* CONPUDRAFT_130887: fungal pheromone STE3G-protein-coupled receptor [K04627]
* CONPUDRAFT_130897: STE3-domain-containing protein [K04627]
* CONPUDRAFT_41783: fungal pheromone STE3G-protein-coupled receptor [K04627]
* CONPUDRAFT_50530: STE3-like pheromone receptor [K04627]
* CONPUDRAFT_51648: putative fungal pheromone GPCR STE3-type [K04627]
* CONPUDRAFT_66485: STE3-like pheromone receptor [K04627]
* CONPUDRAFT_140295: STE3-domain-containing protein [K04627]
* CONPUDRAFT_51145: kinase-like protein [K02218; EC 2.7.11.1]
* CONPUDRAFT_48717: kinase-like protein [K02218; EC 2.7.11.1]
* CONPUDRAFT_79909: HECT-domain-containing protein [K10591; EC 2.3.2.26]
* CONPUDRAFT_104203: HECT-domain-containing protein [K10591; EC 2.3.2.26]
* CONPUDRAFT_167990: G-protein alpha subunit [K19860]
* CONPUDRAFT_113498: G-alpha-domain-containing protein [K19860]
* CONPUDRAFT_90292: G-alpha-domain-containing protein [K19860]
* CONPUDRAFT_113337: G-alpha-domain-containing protein [K19860]
* CONPUDRAFT_44527: guanine nucleotide binding protein beta subunit 2 [K04536]
* CONPUDRAFT_48412: guanine nucleotide-binding protein subunit gamma [K07973]
* CONPUDRAFT_117192: G-protein gamma subunit [K07973]
* CONPUDRAFT_165051: regulator of G protein signaling [K19838]
* CONPUDRAFT_89004: hypothetical protein [K11236]
* CONPUDRAFT_80078: hypothetical protein [K04393]
* CONPUDRAFT_164097: RhoGAP-domain-containing protein [K19839]
* CONPUDRAFT_42325: hypothetical protein [K11237]
* CONPUDRAFT_83597: Pkinase-domain-containing protein [K04409; EC 2.7.11.1]
* CONPUDRAFT_112875: Pkinase-domain-containing protein [K19833; EC 2.7.11.1]
* CONPUDRAFT_87650: Pkinase-domain-containing protein [K11228; EC 2.7.11.25]
* CONPUDRAFT_127146: hypothetical protein [K19841]
* CONPUDRAFT_55810: kinase [K11226; EC 2.7.12.2]
* CONPUDRAFT_95240: CMGC MAPK protein kinase [K04371; EC 2.7.11.24]
* CONPUDRAFT_128212: mitogen-activated protein kinase [K04371; EC 2.7.11.24]
* CONPUDRAFT_145847: mitogen activated protein kinase-like protein [K04371; EC 2.7.11.24]
* CONPUDRAFT_68880: hypothetical protein [K19806; EC 3.1.3.48]
* CONPUDRAFT_104150: SRF-TF-domain-containing protein [K12412]
* CONPUDRAFT_138956: Pkinase-domain-containing protein [K04563; EC 2.7.11.22]
* CONPUDRAFT_163433: hypothetical protein [K19842]
* CONPUDRAFT_59254: RhoGEF Rgf2 [K19842]
* CONPUDRAFT_85508: hypothetical protein [K19842]
* CONPUDRAFT_117099: hypothetical protein [K00888; EC 2.7.1.67]
* CONPUDRAFT_108015: SAICAR synthase-like protein [K00889; EC 2.7.1.68]
* CONPUDRAFT_82490: hypothetical protein [K04513]
* CONPUDRAFT_164261: P-loop containing nucleoside triphosphate hydrolase protein [K04513]
* CONPUDRAFT_166090: hypothetical protein [K19844]
* CONPUDRAFT_99439: Rho GTPase activation protein [K19845]
* CONPUDRAFT_82294: hypothetical protein [K02677; EC 2.7.11.13]
* CONPUDRAFT_163730: kinase-like protein [K06276; EC 2.7.11.1]
* CONPUDRAFT_52785: kinase-like protein [K08294; EC 2.7.12.2]
* CONPUDRAFT_169672: hypothetical protein [K09265]
* CONPUDRAFT_90587: glycosyltransferase family 48 protein [K00706; EC 2.4.1.34]
* CONPUDRAFT_87688: glycosyltransferase family 48 protein [K00706; EC 2.4.1.34]
* CONPUDRAFT_58540: glycosyltransferase family 48 protein [K00706; EC 2.4.1.34]
* CONPUDRAFT_59133: hypothetical protein [K15174]
* CONPUDRAFT_117322: hypothetical protein [K02555; EC 3.1.3.48]
* CONPUDRAFT_49528: hypothetical protein [K23469]
* CONPUDRAFT_129457: hypothetical protein [K23469]
* CONPUDRAFT_161570: hypothetical protein [K11246]
* CONPUDRAFT_82281: histidine-phosphotransfer domain HPT domain-containing protein [K11232]
* CONPUDRAFT_103616: hypothetical protein [K11233]
* CONPUDRAFT_141011: kinase [K11230; EC 2.7.11.25]
* CONPUDRAFT_81034: kinase-like protein [K11227; EC 2.7.12.2]
* CONPUDRAFT_79347: mitogen activated protein kinase [K04441; EC 2.7.11.24]
* CONPUDRAFT_101581: protein serine threonine phosphatase 2C [K19704; EC 3.1.3.16]
* CONPUDRAFT_133881: catalase-domain-containing protein [K03781; EC 1.11.1.6]
* CONPUDRAFT_83279: catalase [K03781; EC 1.11.1.6]
* CONPUDRAFT_85220: catalase [K03781; EC 1.11.1.6]
* CONPUDRAFT_136968: hypothetical protein [K09051]
* CONPUDRAFT_46115: TPR-like protein [K06665]
* CONPUDRAFT_167653: WD40 repeat-like protein [K06666]
* CONPUDRAFT_163226: PRMT5-domain-containing protein [K02516; EC 2.1.1.320]
* CONPUDRAFT_101290: hypothetical protein [K03114; EC 2.7.11.1]
* CONPUDRAFT_92963: 14-3-3 protein [K06630]
* CONPUDRAFT_136622: 14-3-3 protein [K06630]
* CONPUDRAFT_162489: TEA-domain-containing protein [K09448]
